A KEGG organism pathway
Organism: Malassezia restricta (Eukaryotes > Fungi > Basidiomycetes > Malasseziomycetes)
Projected from a reference pathway through KEGG orthologs, so not all of it need apply to this organism.

## Genes
* MRET_3272: DNA helicase II/ATP-dependent DNA helicase PcrA [K03657; EC 5.6.2.4]
* MRET_0423: ATP-binding protein required for mismatch repair [K10858]
* MRET_0780: DNA mismatch repair protein MLH1 [K08734]
* MRET_3520: DNA mismatch repair protein MSH6 [K08737]
* MRET_4268: DNA mismatch repair protein MSH2 [K08735]
* MRET_1458: DNA mismatch repair protein MSH3 [K08736]
* MRET_4142: replication factor C subunit 1 [K10754]
* MRET_0269: replication factor C subunit 2/4 [K10755]
* MRET_1979: replication factor C subunit 2/4 [K10755]
* MRET_0565: replication factor C subunit 3/5 [K10756]
* MRET_0904: replication factor C subunit 3/5 [K10756]
* MRET_1166: proliferating cell nuclear antigen [K04802]
* MRET_3554: exonuclease 1 [K10746; EC 3.1.-.-]
* MRET_3532: replication factor A1 [K07466]
* MRET_0351: replication factor A2 [K10739]
* MRET_1327: replication factor A3 [K10740]
* MRET_4238: DNA polymerase delta subunit 1 [K02327; EC 2.7.7.7]
* MRET_2241: DNA polymerase delta subunit 2 [K02328]
* MRET_3854: DNA ligase 1 [K10747; EC 6.5.1.1, 6.5.1.6, 6.5.1.7]

This pathway is Mismatch repair - Malassezia restricta.
KEGG pathway mrt03430
Class: Genetic Information Processing > Replication and repair

DNA mismatch repair (MMR) is a highly conserved biological pathway that plays a key role in maintaining genomic stability. MMR corrects DNA mismatches generated during DNA replication, thereby preventing mutations from becoming permanent in dividing cells. MMR also suppresses homologous recombination and was recently shown to play a role in DNA damage signaling. Defects in MMR are associated with genome-wide instability, predisposition to certain types of cancer including HNPCC, resistance to certain chemotherapeutic agents, and abnormalities in meiosis and sterility in mammalian systems. The Escherichia coli MMR pathway has been extensively studied and is well characterized. In E. coli, the mismatch-activated MutS-MutL-ATP complex licenses MutH to incise the nearest unmethylated GATC sequence. UvrD and an exonuclease generate a gap. This gap is filled by pol III and DNA ligase. The GATC sites are then methylated by Dam. Several human MMR proteins have been identified based on their homology to E. coli MMR proteins. These include human homologs of MutS and MutL. Although E. coli MutS and MutL proteins are homodimers, human MutS and MutL homologs are heterodimers. The role of hemimethylated dGATC sites as a signal for strand discrimination is not conserved from E. coli to human. Human MMR is presumed to be nick-directed in vivo, and is thought to discriminate daughter and template strands using a strand-specific nick.
